Organism: Sesamum indicum
Source: PlantRegMap
Method: promoter motif matches that lie in conserved elements or pass the FunTFBS conservation filter

Targets with a functional binding site (FunTFBS) (6):
LOC105178428, LOC105169010, LOC105157727, LOC105178342, LOC105161359, LOC105162237

Targets with a motif in a conserved element (29):
LOC105167945, LOC105165167, LOC105162088, TRNAQ-CUG, LOC105177976, LOC105161418, LOC105155441, LOC105166381, LOC105161974, LOC105162011, LOC105169638, LOC105158221, LOC105168693, LOC105162360, TRNAE-UUC, LOC105158629, LOC105159777, LOC105171671, LOC105156175, LOC105177027, LOC105175569, TRNAI-UAU, LOC105166088, LOC105177264, LOC105171899,
LOC105157706, LOC105172296, LOC105178957, LOC105177634

Regulon: LOC105168872 targets
Product: transcription factor TCP5
